Organism: Priestia megaterium NBRC 15308 = ATCC 14581. Proteins placed by automatic annotation (unreviewed entries).

Member: purine-nucleoside phosphorylase (EC 2.4.2.1). Genes: BG04_1312 (A0A0B6ALW1)
  a purine 2'-deoxy-D-ribonucleoside + phosphate = a purine nucleobase + 2-deoxy-alpha-D-ribose 1-phosphate [RHEA:36431]

Pathway: purine nucleoside salvage (purine metabolism) in Priestia megaterium NBRC 15308 = ATCC 14581.
